L-serine biosynthesis in Arthrobacter cupressi

Class: Amino-acid biosynthesis. Proteins placed by automatic annotation (unreviewed entries).

Sub-pathway: L-serine from 3-phospho-D-glycerate
Step 1 of 3: phosphoglycerate dehydrogenase (EC 1.1.1.95); 2-oxoglutarate reductase (EC 1.1.1.399). Genes: SAMN05216555_111131 (A0A1G8UA83)
  (2R)-3-phosphoglycerate + NAD(+) = 3-phosphooxypyruvate + NADH + H(+) [RHEA:12641]
  (R)-2-hydroxyglutarate + NAD(+) = 2-oxoglutarate + NADH + H(+) [RHEA:49612]
Step 2 of 3: phosphoserine transaminase (EC 2.6.1.52). Genes: SAMN05216555_10175 (A0A1G8HZJ7)
  O-phospho-L-serine + 2-oxoglutarate = 3-phosphooxypyruvate + L-glutamate [RHEA:14329]
  4-(phosphooxy)-L-threonine + 2-oxoglutarate = (R)-3-hydroxy-2-oxo-4-phosphooxybutanoate + L-glutamate [RHEA:16573]
Step 3 of 3: phosphoserine phosphatase (EC 3.1.3.3). Genes: SAMN05216555_11027 (A0A1G8T871)
  O-phospho-D-serine + H2O = D-serine + phosphate [RHEA:24873]
  O-phospho-L-serine + H2O = L-serine + phosphate [RHEA:21208]
